A KEGG organism pathway
Organism: Apium graveolens (celery) (Eukaryotes > Plants > Eudicots > Parsley family)
Genes are placed on KEGG's reference pathway by orthology. The organism may not use every step.
Only part of this genome's gene assignments is listed here.

## Reaction sequence 1
1. Carbamoyl phosphate + L-Ornithine => L-Citrulline. Carbamoyl phosphate + L-Ornithine <=> Orthophosphate + L-Citrulline (R01398, EC 2.1.3.3). Catalysed by ornithine carbamoyltransferase: 141684647.
2. L-Citrulline + L-Aspartate => N-(L-Arginino)succinate. ATP + L-Citrulline + L-Aspartate <=> AMP + Diphosphate + N-(L-Arginino)succinate (R01954, EC 6.3.4.5). Catalysed by argininosuccinate synthase: 141667158.
3. N-(L-Arginino)succinate => L-Arginine + Fumarate. N-(L-Arginino)succinate <=> Fumarate + L-Arginine (R01086, EC 4.3.2.1). Catalysed by argininosuccinate lyase: 141711369.

## Reaction sequence 2 (genes listed for only part of it)
1. Ammonia => L-Glutamine. ATP + L-Glutamate + Ammonia <=> ADP + Orthophosphate + L-Glutamine (R00253, EC 6.3.1.2). Catalysed by glutamine synthetase: 141670533.
2. L-Glutamine => Carbamoyl phosphate. 2 ATP + L-Glutamine + HCO3- + H2O <=> 2 ADP + Orthophosphate + L-Glutamate + Carbamoyl phosphate (R00575, EC 6.3.5.5). Catalysed by carbamoyl-phosphate synthase large subunit: 141717688; carbamoyl-phosphate synthase small subunit: 141712851.
3. Carbamoyl phosphate => L-Citrulline. Reaction R01398 (141684647), as in step 1 of reaction sequence 1.
4. L-Citrulline => N-(L-Arginino)succinate. Reaction R01954 (141667158), as in step 2 of reaction sequence 1.
5. N-(L-Arginino)succinate => L-Arginine. Reaction R01086 (141711369), as in step 3 of reaction sequence 1.
6. L-Arginine => CO2 + Ammonia. Reaction R13308.

## Reaction sequence 3 (genes listed for only part of it)
1. L-Glutamate => N-Acetyl-L-glutamate. Acetyl-CoA + L-Glutamate <=> CoA + N-Acetyl-L-glutamate (R00259, EC 2.3.1.1). Catalysed by amino-acid N-acetyltransferase: 141723439.
2. N-Acetyl-L-glutamate => N-Acetyl-L-glutamate 5-phosphate. ATP + N-Acetyl-L-glutamate <=> ADP + N-Acetyl-L-glutamate 5-phosphate (R02649, EC 2.7.2.8). Catalysed by acetylglutamate kinase: 141670623.
3. N-Acetyl-L-glutamate 5-phosphate => N-Acetyl-L-glutamate 5-semialdehyde. N-Acetyl-L-glutamate 5-semialdehyde + Orthophosphate + NADP+ <=> N-Acetyl-L-glutamate 5-phosphate + NADPH + H+ (R03443, EC 1.2.1.38). Catalysed by N-acetyl-gamma-glutamyl-phosphate reductase: 141687074.
4. N-Acetyl-L-glutamate 5-semialdehyde => N-Acetylornithine. Reaction R02283.
5. N-Acetylornithine => L-Ornithine. Reaction R00669 or R02282.

## Further reactions
- L-Arginine => L-Ornithine + Urea. L-Arginine + H2O <=> L-Ornithine + Urea (R00551, EC 3.5.3.1). Catalysed by arginase: 141701707.
- L-Glutamate <=> Ammonia. L-Glutamate + NAD+ + H2O <=> 2-Oxoglutarate + Ammonia + NADH + H+ (R00243, EC 1.4.1.3). Catalysed by glutamate dehydrogenase (NAD(P)+): 141690310, 141708695.
- L-Glutamate <=> Ammonia. L-Glutamate + NADP+ + H2O <=> 2-Oxoglutarate + Ammonia + NADPH + H+ (R00248, EC 1.4.1.3, 1.4.1.4). Catalysed by glutamate dehydrogenase (NAD(P)+): 141690310, 141708695; glutamate dehydrogenase (NADP+): 141683961.
- L-Glutamine => Ammonia. L-Glutamine + H2O <=> L-Glutamate + Ammonia (R00256, EC 6.3.5.5). Catalysed by carbamoyl-phosphate synthase large subunit: 141717688; carbamoyl-phosphate synthase small subunit: 141712851.
- Urea => Ammonia + HCO3-. Urea + 2 H2O <=> HCO3- + 2 Ammonia (R13420, EC 3.5.1.5). Catalysed by urease: 141707948.
- 2-Oxoglutarate => L-Glutamate. L-Aspartate + 2-Oxoglutarate <=> Oxaloacetate + L-Glutamate (R00355, EC 2.6.1.1). Catalysed by aspartate aminotransferase, chloroplastic: 141671535; aspartate aminotransferase, mitochondrial: 141698567.

Name of this pathway: Arginine biosynthesis - Apium graveolens (celery)
KEGG pathway agrv00220
Class: Metabolism > Amino acid metabolism

## Modules complete in this genome
- Arginine biosynthesis, ornithine => arginine (M00844)
